Organism: Pseudomonas karstica. Proteins placed by automatic annotation (unreviewed entries).

Sub-pathway: (S)-malate from isocitrate
Step 2 of 2: malate synthase (EC 2.3.3.9). Genes: glcB (GIR22_08020, A0A7X2RQ84), glcB (GIR22_21560, A0A7X2V0M9)
  glyoxylate + acetyl-CoA + H2O = (S)-malate + CoA + H(+) [RHEA:18181]

Pathway: glyoxylate cycle (carbohydrate metabolism) in Pseudomonas karstica.
